MapMan bin: Amino acid metabolism > biosynthesis > glutamate family > histidine > histidinol dehydrogenase
Species: Brachypodium distachyon
Database: MapMan bin assignment (PLAZA 5.0)
Identifier: 4.1.1.2.9
Parent bin: Amino acid metabolism > biosynthesis > glutamate family > histidine

Genes assigned to this bin (3):
- Bradi5g09046
- Bradi5g09041
- LOC100824469 (histidinol dehydrogenase, chloroplastic)
